Organism: Avicennia marina
Source: MapMan bin assignment (PLAZA 5.0)

Genes assigned to this bin (1):
- MSTRG.11796

MapMan bin: Protein modification > methylation > glutamate O-carboxy-methyltransferase
Identifier: 18.10.1
Parent bin: Protein modification > methylation
